LPS lipid A biosynthesis in Luteimonas aestuarii

Class: Bacterial outer membrane biogenesis. Proteins placed by automatic annotation (unreviewed entries).

Member: UDP-N-acetylglucosamine diphosphorylase (EC 2.7.7.23); glucosamine-1-phosphate N-acetyltransferase (EC 2.3.1.157). Genes: glmU (E2F46_11370, A0A4R5TR13)
  N-acetyl-alpha-D-glucosamine 1-phosphate + UTP + H(+) = UDP-N-acetyl-alpha-D-glucosamine + diphosphate [RHEA:13509]
  alpha-D-glucosamine 1-phosphate + acetyl-CoA = N-acetyl-alpha-D-glucosamine 1-phosphate + CoA + H(+) [RHEA:13725]
Member: UDP-3-O-(3-hydroxymyristoyl)glucosamine N-acyltransferase (EC 2.3.1.191). Genes: lpxD (E2F46_05690, A0A4R5TY58)
  a UDP-3-O-[(3R)-3-hydroxyacyl]-alpha-D-glucosamine + a (3R)-hydroxyacyl-[ACP] = a UDP-2-N,3-O-bis[(3R)-3-hydroxyacyl]-alpha-D-glucosamine + holo-[ACP] + H(+) [RHEA:53836]
Member: lipid-A-disaccharide synthase (EC 2.4.1.182). Genes: lpxB (E2F46_05705, A0A4R5TYM4)
  a lipid X + a UDP-2-N,3-O-bis[(3R)-3-hydroxyacyl]-alpha-D-glucosamine = a lipid A disaccharide + UDP + H(+) [RHEA:67828]
